Cellular respiration > oxidative phosphorylation > ATP synthase complex > peripheral MF1 subcomplex > subunit gamma
Brachypodium distachyon, MapMan bin assignment (PLAZA 5.0)

Identifier: 2.4.6.2.3
Parent bin: Cellular respiration > oxidative phosphorylation > ATP synthase complex > peripheral MF1 subcomplex

Genes assigned to this bin (1):
- LOC100834028 (ATP synthase subunit gamma, mitochondrial)
